Organism: Solanum tuberosum
Source: MapMan bin assignment (Mercator4 v7, UniTato)

Genes assigned to this bin (1):
- Soltu.DM.04G015010

MapMan bin: 3 > 1 > 2 > 5
Identifier: 3.1.2.5
Parent bin: 3 > 1 > 2
